# Amino acid metabolism > biosynthesis > shikimate family > tryptophan > tryptophan synthase heterodimer > subunit beta

Organism: Musa acuminata
Source: MapMan bin assignment (PLAZA 5.0)

Genes assigned to this bin (1):
- Ma04_g07100

Identifier: 4.1.5.3.5.2
Parent bin: Amino acid metabolism > biosynthesis > shikimate family > tryptophan > tryptophan synthase heterodimer
